Organism: Sulfurospirillum deleyianum DSM 6946. Proteins placed by automatic annotation (unreviewed entries).

Other members. Genes: Sdel_1710 (D1B3Q5)

Pathway: phosphatidylglycerol biosynthesis (phospholipid metabolism) in Sulfurospirillum deleyianum DSM 6946.
